MapMan bin: RNA biosynthesis > RNA polymerase III-dependent transcription > TFIIIf transcription factor heterodimer > small subunit
Species: Sequoiadendron giganteum
Database: MapMan bin assignment (PLAZA 5.0)
Identifier: 15.4.6.1
Parent bin: RNA biosynthesis > RNA polymerase III-dependent transcription > TFIIIf transcription factor heterodimer

Genes assigned to this bin (6):
SEGI_37045, SEGI_26443, SEGI_40555, SEGI_36884, SEGI_33702, SEGI_29880
